A KEGG organism pathway
Organism: Streptomyces buecherae (Prokaryotes > Bacteria > Actinomycetota > Streptomyces)
Genes are placed on KEGG's reference pathway by orthology. The organism may not use every step.

## Genes
  H7H31_16155: peptidylprolyl isomerase [K03767; EC 5.2.1.8]

Name of this pathway: Viral life cycle - HIV-1 - Streptomyces buecherae
KEGG pathway sby03250
Class: Genetic Information Processing > Information processing in viruses
